UDP-N-acetyl-alpha-D-glucosamine biosynthesis in Thalassococcus halodurans

Class: Nucleotide-sugar biosynthesis. Proteins placed by automatic annotation (unreviewed entries).

Sub-pathway: UDP-N-acetyl-alpha-D-glucosamine from N-acetyl-alpha-D-glucosamine 1-phosphate
Step 1 of 1: UDP-N-acetylglucosamine diphosphorylase (EC 2.7.7.23); glucosamine-1-phosphate N-acetyltransferase (EC 2.3.1.157). Genes: glmU (SAMN04488045_0253, A0A1H5SKS9)
  N-acetyl-alpha-D-glucosamine 1-phosphate + UTP + H(+) = UDP-N-acetyl-alpha-D-glucosamine + diphosphate [RHEA:13509]
  alpha-D-glucosamine 1-phosphate + acetyl-CoA = N-acetyl-alpha-D-glucosamine 1-phosphate + CoA + H(+) [RHEA:13725]
